Lipopolysaccharide biosynthesis in Pantoea alhagi

Class: Bacterial outer membrane biogenesis. Proteins placed by automatic annotation (unreviewed entries).

Member: 3-deoxy-manno-octulosonate-8-phosphatase (EC 3.1.3.45). Genes: B1H58_05150 (A0A1W6B321)
  3-deoxy-alpha-D-manno-2-octulosonate-8-phosphate + H2O = 3-deoxy-alpha-D-manno-oct-2-ulosonate + phosphate [RHEA:11500]
Member: 3-deoxy-8-phosphooctulonate synthase (EC 2.5.1.55). Genes: kdsA (B1H58_18565, A0A1W6BBA3)
  D-arabinose 5-phosphate + phosphoenolpyruvate + H2O = 3-deoxy-alpha-D-manno-2-octulosonate-8-phosphate + phosphate [RHEA:14053]
Member: Kdo2-lipid IVA acyltransferase (EC 2.3.1.241). Genes: lpxL (B1H58_19970, A0A1W6BAJ1)
  an alpha-Kdo-(2->4)-alpha-Kdo-(2->6)-lipid IVA + a fatty acyl-[ACP] = an alpha-Kdo-(2->4)-alpha-Kdo-(2->6)-(acyl)-lipid IVA + holo-[ACP] [RHEA:69396]
Member: acyl-Kdo2-lipid IVA acyltransferase (EC 2.3.1.243). Genes: lpxM (B1H58_16070, A0A1W6B8H0)
  an alpha-Kdo-(2->4)-alpha-Kdo-(2->6)-(acyl)-lipid IVA + a fatty acyl-[ACP] = an alpha-Kdo-(2->4)-alpha-Kdo-(2->6)-lipid A + holo-[ACP] [RHEA:69400]
Member: Kdo2-lipid IVA palmitoleoyltransferase (EC 2.3.1.242). Genes: lpxP (B1H58_05410, A0A1W6B325)
  an alpha-Kdo-(2->4)-alpha-Kdo-(2->6)-lipid IVA + a fatty acyl-[ACP] = an acyl-alpha-Kdo-(2->4)-alpha-Kdo-(2->6)-lipid IVA + holo-[ACP] [RHEA:74287]
Member: Kdo2-lipid A phosphotransferase (EC 2.7.4.29). Genes: lpxT (B1H58_14020, A0A1W6B7M1)
  an alpha-Kdo-(2->4)-alpha-Kdo-(2->6)-lipid A + di-trans,octa-cis-undecaprenyl diphosphate = an alpha-D-Kdo-(2->4)-alpha-D-Kdo-(2->6)-lipid A 1-diphosphate + di-trans,octa-cis-undecaprenyl phosphate [RHEA:74291]
